# RNA biosynthesis > RNA polymerase III-dependent transcription > TFIIIe transcription factor complex > component RPC31

Organism: Aegilops tauschii
Source: MapMan bin assignment (PLAZA 5.0)

Genes assigned to this bin (1):
- AET2Gv20356900

Identifier: 15.4.5.3
Parent bin: RNA biosynthesis > RNA polymerase III-dependent transcription > TFIIIe transcription factor complex
